Organism: Catenisphaera adipataccumulans. Proteins placed by automatic annotation (unreviewed entries).

Sub-pathway: XMP from xanthine
Step 1 of 1: xanthine phosphoribosyltransferase (EC 2.4.2.22). Genes: xpt (HNQ47_000602, A0A7W8CY41)
  XMP + diphosphate = xanthine + 5-phospho-alpha-D-ribose 1-diphosphate [RHEA:10800]

Pathway: XMP biosynthesis via salvage pathway (purine metabolism) in Catenisphaera adipataccumulans.
